Protein modification > peptide maturation > plastid > PLSP/TPP plastidic signal peptidase
Ostreococcus lucimarinus, MapMan bin assignment (Mercator4 X4, Ensembl Plants 39)

Identifier: 18.14.3.4
Parent bin: Protein modification > peptide maturation > plastid

Genes assigned to this bin (1):
- OSTLU_5885 (hypothetical protein)
